# Solute transport > carrier-mediated transport > MFS superfamily > SP family > hexose transporter (VGT)

Organism: Hordeum vulgare
Source: MapMan bin assignment (PLAZA 5.0)

Genes assigned to this bin (2):
- Horvu_MOREX_5H01G679100
- Horvu_MOREX_1H01G324100

Identifier: 24.2.2.1.2
Parent bin: Solute transport > carrier-mediated transport > MFS superfamily > SP family
